Pathway: Glycosylphosphatidylinositol (GPI)-anchor biosynthesis - Anopheles merus
KEGG pathway amer00563
Organism: Anopheles merus (Eukaryotes > Animals > Insects > Diptera)
Projected from a reference pathway through KEGG orthologs, so not all of it need apply to this organism.
Only part of this genome's gene assignments is listed here.
Class: Metabolism > Glycan biosynthesis and metabolism

[GPI-anchor remodeling (module M00983, complete in this genome)]
1. C22970 => C22971. C22970 + H2O <=> C22971 + Hexadecanoic acid (R13398, EC 3.-.-.-). Catalysed by GPI inositol-deacylase: 121598812.
2. C22971 => C22963. C22971 + H2O <=> C22963 + Ethanolamine phosphate (R13399, EC 3.1.-.-). Catalysed by ethanolamine phosphate phosphodiesterase: PGAP5 (121596136).
3. C22963 => C22964. C22963 + H2O <=> C22964 + Unsaturated fatty acid (R13394, EC 3.1.1.-). Catalysed by post-GPI attachment to proteins factor 3: PGAP3 (121593549).
4. C22964 => C22965. Reaction R13396.

[GPI-anchor biosynthesis, core oligosaccharide (module M00065, partly present)]
1. 1-Phosphatidyl-D-myo-inositol => (GlcNAc)1 (Ino-P)1. UDP-N-acetyl-D-glucosamine + 1-Phosphatidyl-D-myo-inositol <=> UDP + G00143 (R05916, EC 2.4.1.198). Catalysed by phosphatidylinositol N-acetylglucosaminyltransferase subunit A: PIG-A (121599087); phosphatidylinositol N-acetylglucosaminyltransferase subunit H: PIG-H (121589973); phosphatidylinositol N-acetylglucosaminyltransferase subunit C: PIG-C (121592561); phosphatidylinositol N-acetylglucosaminyltransferase subunit Q: PIG-Q (121590484); phosphatidylinositol N-acetylglucosaminyltransferase subunit P: PIG-P (121598516).
2. (GlcNAc)1 (Ino-P)1 => (GlcN)1 (Ino-P)1. G00143 + H2O <=> G00144 + Acetate (R05917, EC 3.5.1.89). Catalysed by N-acetylglucosaminylphosphatidylinositol deacetylase: PIG-L (121589068).
3. (GlcN)1 (Ino-P)1 => (GlcN)1 (Ino(acyl)-P)1. Reaction R05918.
4. (GlcN)1 (Ino(acyl)-P)1 => (GlcN)1 (Ino(acyl)-P)1 (Man)1. Dolichyl phosphate D-mannose + G00145 <=> Dolichyl phosphate + G00146 (R05919, EC 2.4.1.-). Catalysed by GPI mannosyltransferase 1 subunit M: 121598790; GPI mannosyltransferase 1 subunit X: PIG-X (121597694).
5. (GlcN)1 (Ino(acyl)-P)1 (Man)1 <=> (GlcN)1 (Ino(acyl)-P)1 (Man)2. G00146 + Dolichyl phosphate D-mannose <=> G13128 + Dolichyl phosphate (R12350, EC 2.4.1.-). Catalysed by GPI mannosyltransferase 2: PIG-V (121587654).
6. (GlcN)1 (Ino(acyl)-P)1 (Man)2 <=> (GlcN)1 (Ino(acyl)-P)1 (Man)2 (EtN)1 (P)1. G13128 + Phosphatidylethanolamine <=> G00148 + 1,2-Diacyl-sn-glycerol (R12351, EC 2.7.-.-). Catalysed by GPI ethanolamine phosphate transferase 1: PIG-N (121603704).
7. (GlcN)1 (Ino(acyl)-P)1 (Man)2 (EtN)1 (P)1 => (GlcN)1 (Ino(acyl)-P)1 (Man)3 (EtN)1 (P)1. Dolichyl phosphate D-mannose + G00148 <=> Dolichyl phosphate + G00149 (R05922, EC 2.4.1.-). Catalysed by GPI mannosyltransferase 3: 121588640.
8. (GlcN)1 (Ino(acyl)-P)1 (Man)3 (EtN)1 (P)1 => (GlcN)1 (Ino(acyl)-P)1 (Man)3 (EtN)2 (P)2. Phosphatidylethanolamine + G00149 <=> 1,2-Diacyl-sn-glycerol + G13044 (R08107, EC 2.7.-.-). Catalysed by GPI ethanolamine phosphate transferase 2/3 subunit F: PIG-F (121594185); GPI ethanolamine phosphate transferase 3 subunit O: PIG-O (121592148).
9. (GlcN)1 (Ino(acyl)-P)1 (Man)3 (EtN)2 (P)2 => (GlcN)1 (Ino(acyl)-P)1 (Man)3 (EtN)3 (P)3. Phosphatidylethanolamine + G13044 <=> 1,2-Diacyl-sn-glycerol + G13152 (R12702, EC 2.7.-.-). Catalysed by GPI ethanolamine phosphate transferase 2/3 subunit F: PIG-F; ethanolamine phosphate transferase 2 subunit G: PIG-G (121592855).

[Further reactions]
- Dolichyl phosphate D-mannose + (GlcN)1 (Ino(acyl)-P)1 (Man)3 (EtN)1 (P)1 => (GlcN)1 (Ino(acyl)-P)1 (Man)4 (EtN)1 (P)1. Dolichyl phosphate D-mannose + G00149 <=> Dolichyl phosphate + G00140 (R07129, EC 2.4.1.-). Catalysed by GPI mannosyltransferase 4: PIG-Z (121598339).
- (GlcN)1 (Ino(acyl)-P)1 (Man)4 (EtN)1 (P)1 + Phosphatidylethanolamine => (GlcN)1 (Ino(acyl)-P)1 (Man)4 (EtN)2 (P)2. Phosphatidylethanolamine + G00140 <=> 1,2-Diacyl-sn-glycerol + G00141 (R05923, EC 2.7.-.-). Catalysed by GPI ethanolamine phosphate transferase 2/3 subunit F: PIG-F; GPI ethanolamine phosphate transferase 3 subunit O: PIG-O.
- (GlcN)1 (Ino(acyl)-P)1 (Man)4 (EtN)2 (P)2 + Phosphatidylethanolamine => (GlcN)1 (Ino(acyl)-P)1 (Man)4 (EtN)3 (P)3. Phosphatidylethanolamine + G00141 <=> 1,2-Diacyl-sn-glycerol + G00151 (R05924, EC 2.7.-.-). Catalysed by GPI ethanolamine phosphate transferase 2/3 subunit F: PIG-F; ethanolamine phosphate transferase 2 subunit G: PIG-G.
- C22972 => Hexadecanoic acid + C22966. C22972 + H2O <=> C22966 + Hexadecanoic acid (R12687, EC 3.-.-.-). Catalysed by GPI inositol-deacylase: 121598812.
- C22966 => C22967. C22966 + H2O <=> C22967 + Unsaturated fatty acid (R13395, EC 3.1.1.-). Catalysed by post-GPI attachment to proteins factor 3: PGAP3.

[Other genes on the map]
- GAA1 (121598483): GPI-anchor transamidase subunit GAA1 [K05289]
- PIG-K (121589530): GPI-anchor transamidase subunit K [K05290]
- 121588662: GPI-anchor transamidase subunit S [K05291]
- PIG-T (121596775): GPI-anchor transamidase subunit T [K05292]
- PIG-U (121595448): GPI-anchor transamidase subunit U [K05293]

[Modules complete in this genome]
- GPI-anchor remodeling (M00983)
